RING1
Organism: Homo sapiens
Evidence: text mining, prediction, high-throughput screens or automatic expansion of pathway diagrams; not curated as such by hand
Identifier: Q06587
Protein name: E3 ubiquitin-protein ligase RING1

Text-mined or predicted regulation:
Transcription factors without a cited paper, each regulates transcription of RING1: CTCF, E2F4, EGR1, ETS1 [PAZAR, DoRothEA confidence D]; PRDM14 [HOCOMOCO, PAZAR, DoRothEA confidence C]